A KEGG organism pathway
Organism: Leuconostoc carnosum (Prokaryotes > Bacteria > Bacilli > Leuconostoc)
Derived from the reference map by orthology, which does not show that the pathway is active here.

[Reactions]
- L-Glutamate => L-Glutamyl 5-phosphate. ATP + L-Glutamate <=> ADP + L-Glutamyl 5-phosphate (R00239, EC 2.7.2.11). Catalysed by glutamate 5-kinase: C270_06560.
- L-Glutamyl 5-phosphate => L-Glutamate 5-semialdehyde. L-Glutamate 5-semialdehyde + Orthophosphate + NADP+ <=> L-Glutamyl 5-phosphate + NADPH + H+ (R03313, EC 1.2.1.41). Catalysed by glutamate-5-semialdehyde dehydrogenase: proA (C270_06555).

This pathway is Carbapenem biosynthesis - Leuconostoc carnosum.
KEGG pathway lcn00332
Class: Metabolism > Biosynthesis of other secondary metabolites
